O-Antigen repeat unit biosynthesis - Thermoflexus hugenholtzii
KEGG pathway thug00542
Organism: Thermoflexus hugenholtzii (Prokaryotes > Bacteria > Chloroflexota > Thermoflexus)
Projected from a reference pathway through KEGG orthologs, so not all of it need apply to this organism.
Only part of this genome's gene assignments is listed here.
Class: Metabolism > Glycan biosynthesis and metabolism

Genes:
KNN16_07735: undecaprenyl/decaprenyl-phosphate alpha-N-acetylglucosaminyl 1-phosphate transferase [K02851; EC 2.7.8.33, 2.7.8.35]
